Organism: Musa acuminata
Source: MapMan bin assignment (PLAZA 5.0)

Genes assigned to this bin (1):
- Ma08_g04290

MapMan bin: Photosynthesis > photophosphorylation > photosystem I > assembly and maintenance > assembly factor (PSA3)
Identifier: 1.1.4.3.8
Parent bin: Photosynthesis > photophosphorylation > photosystem I > assembly and maintenance
